A KEGG organism pathway
Organism: Antarcticirhabdus aurantiaca (Prokaryotes > Bacteria > Alphaproteobacteria > Antarcticirhabdus)
Derived from the reference map by orthology, which does not show that the pathway is active here.

[Genes]
* petA (OXU80_07570): ubiquinol-cytochrome c reductase iron-sulfur subunit [K00411; EC 7.1.1.8]
* odc2 (OXU80_08640): ornithine/lysine decarboxylase [K01581; EC 4.1.1.17]
* OXU80_16935: ornithine decarboxylase [K01581; EC 4.1.1.17]

This pathway is Efferocytosis - Antarcticirhabdus aurantiaca.
KEGG pathway jav04148
Class: Cellular Processes > Transport and catabolism
